A KEGG organism pathway
Organism: Sphingomonas rhizophila (Prokaryotes > Bacteria > Alphaproteobacteria > Sphingomonas)
The steps and any description are KEGG's general ones. This genome's genes are matched to them by orthology.

## Reactions
* D-Glucose 1-phosphate => UDP-glucose. UTP + D-Glucose 1-phosphate <=> Diphosphate + UDP-glucose (R00289, EC 2.7.7.9). Catalysed by UTP--glucose-1-phosphate uridylyltransferase: H9L12_11065.
* D-Xylose => D-Xylonolactone. D-Xylose + NAD+ <=> D-Xylonolactone + NADH + H+ (R01429, EC 1.1.1.175). Catalysed by D-xylose 1-dehydrogenase: H9L12_00275.
* D-Xylonate <=> 2-Dehydro-3-deoxy-D-xylonate. D-Xylonate <=> 2-Dehydro-3-deoxy-D-xylonate + H2O (R02429, EC 4.2.1.82). Catalysed by xylonate dehydratase: H9L12_00290.
* 2,5-Dioxopentanoate => 2-Oxoglutarate. 2,5-Dioxopentanoate + NADP+ + H2O <=> 2-Oxoglutarate + NADPH + H+ (R00264, EC 1.2.1.26). Catalysed by 2,5-dioxopentanoate dehydrogenase: H9L12_00230.
* 2,5-Dioxopentanoate => 2-Oxoglutarate. 2,5-Dioxopentanoate + NAD+ + H2O <=> 2-Oxoglutarate + NADH + H+ (R11768, EC 1.2.1.-). Catalysed by alpha-ketoglutaric semialdehyde dehydrogenase: H9L12_01705.
* D-Ribulose 5-phosphate <=> D-Xylulose 5-phosphate (R01529, EC 5.1.3.1). Catalysed by ribulose-phosphate 3-epimerase: H9L12_11485.

Name of this pathway: Pentose and glucuronate interconversions - Sphingomonas rhizophila
KEGG pathway srhi00040
Class: Metabolism > Carbohydrate metabolism
